Pentose phosphate pathway in Rhodothermus marinus DSM 4252

Class: Carbohydrate degradation. Proteins placed by automatic annotation (unreviewed entries).

Sub-pathway: D-ribose 5-phosphate from D-ribulose 5-phosphate (non-oxidative stage)
Step 1 of 1: ribose-5-phosphate isomerase (EC 5.3.1.6). Genes: rpiA (Rmar_0458, D0MER0)
  aldehydo-D-ribose 5-phosphate = D-ribulose 5-phosphate [RHEA:14657]

Sub-pathway: D-glyceraldehyde 3-phosphate and beta-D-fructose 6-phosphate from D-ribose 5-phosphate and D-xylulose 5-phosphate (non-oxidative stage)
Step 2 of 3: transaldolase (EC 2.2.1.2). Genes: tal (Rmar_0473, D0MES5)
  D-sedoheptulose 7-phosphate + D-glyceraldehyde 3-phosphate = D-erythrose 4-phosphate + beta-D-fructose 6-phosphate [RHEA:17053]

Sub-pathway: D-ribulose 5-phosphate from D-glucose 6-phosphate (oxidative stage)
Step 1 of 3: glucose-6-phosphate dehydrogenase (NADP(+)) (EC 1.1.1.49); glucose-6-phosphate dehydrogenase [NAD(P)(+)] (EC 1.1.1.363). Genes: zwf (Rmar_2298, D0MEE9)
  D-glucose 6-phosphate + NADP(+) = 6-phospho-D-glucono-1,5-lactone + NADPH + H(+) [RHEA:15841]
Step 2 of 3: 6-phosphogluconolactonase (EC 3.1.1.31). Genes: pgl (Rmar_2299, D0MEF0)
  6-phospho-D-glucono-1,5-lactone + H2O = 6-phospho-D-gluconate + H(+) [RHEA:12556]
